# External stimuli response > pathogen > pattern-triggered immunity (PTI) network > fungal elicitor response > CERK1-LYK5 chitin receptor complex > component CERK1

Organism: Punica granatum
Source: MapMan bin assignment (PLAZA 5.0)

Genes assigned to this bin (1):
- PGR042G2978

Identifier: 26.9.1.2.1.2
Parent bin: External stimuli response > pathogen > pattern-triggered immunity (PTI) network > fungal elicitor response > CERK1-LYK5 chitin receptor complex
